Organism: Gulbenkiania mobilis. Proteins placed by automatic annotation (unreviewed entries).

Sub-pathway: 5-phospho-alpha-D-ribose 1-diphosphate from D-ribose 5-phosphate (route I)
Step 1 of 1: ribose-phosphate diphosphokinase (EC 2.7.6.1). Genes: prs (Ga0061063_0610, A0A0K6GTC9)
  D-ribose 5-phosphate + ATP = 5-phospho-alpha-D-ribose 1-diphosphate + AMP + H(+) [RHEA:15609]

Not placed at a step:
Member: phosphopentomutase (EC 5.4.2.7). Genes: deoB (Ga0061063_2752, A0A0K6H6R0)
  2-deoxy-alpha-D-ribose 1-phosphate = 2-deoxy-D-ribose 5-phosphate [RHEA:27658]
  alpha-D-ribose 1-phosphate = D-ribose 5-phosphate [RHEA:18793]

Pathway: 5-phospho-alpha-D-ribose 1-diphosphate biosynthesis (metabolic intermediate biosynthesis) in Gulbenkiania mobilis.
